# Two-component system - Alicyclobacillus curvatus
KEGG pathway acur02020
Organism: Alicyclobacillus curvatus (Prokaryotes > Bacteria > Bacilli > Alicyclobacillus)
Derived from the reference map by orthology, which does not show that the pathway is active here.
Class: Environmental Information Processing > Signal transduction

Two-component signal transduction systems enable bacteria to sense, respond, and adapt to changes in their environment or in their intracellular state. Each two-component system consists of a sensor protein-histidine kinase (HK) and a response regulator (RR). In the prototypical two-component pathway, the sensor HK phosphorylates its own conserved His residue in response to a signal(s) in the environment. Subsequently, the phosphoryl group of HK is transferred onto a specific Asp residue on the RR. The activated RR can then effect changes in cellular physiology, often by regulating gene expression. Two-component pathways thus often enable cells to sense and respond to stimuli by inducing changes in transcription.

Interactions and regulation (reference wiring, genes placed by orthology):
- Orthophosphate is linked to JZ785_00390 [phoR] (relation type not given).
- JZ785_00390 [phoR] activates JZ785_14515 [phoB1] by phosphorylation.
- JZ785_15605 [degS] activates JZ785_15385 [degU]/JZ785_15600 [degU] by phosphorylation.
- Potassium cation activates JZ785_02950 [kdpD]/JZ785_22130 [kdpD]/JZ785_22155 [kdpD].
- JZ785_02950 [kdpD]/JZ785_22130 [kdpD]/JZ785_22155 [kdpD] activates JZ785_22125 [kdpE] by phosphorylation.
- JZ785_22125 [kdpE] induces expression of kdpA, kdpB and kdpC.
- Bacitracin/Ramoplanin A2/Vancomycin is linked to JZ785_00330 [liaS]/JZ785_26845 [liaS] (relation type not given).
- JZ785_00330 [liaS]/JZ785_26845 [liaS] activates JZ785_26850 [liaR] by phosphorylation.
- JZ785_26850 [liaR] induces expression of JZ785_00330 [liaS]/JZ785_26845 [liaS] and JZ785_26850 [liaR].
- JZ785_23035 [desK] activates JZ785_23030 [desR]/JZ785_27050 [desR] by phosphorylation.
- JZ785_23030 [desR]/JZ785_27050 [desR] induces expression of JZ785_00660 [FAD6]/JZ785_13040 [FAD6].
- Oxygen is linked to JZ785_05970 [resE] (relation type not given).
- JZ785_05970 [resE] activates JZ785_05965 [resD] by phosphorylation.
- JZ785_05965 [resD] induces expression of JZ785_12555 [COX15]/JZ785_23940 [COX15].
- JZ785_18695 [vicK] activates JZ785_18690 [vicR] by phosphorylation.
- JZ785_27285 [nreC] induces expression of JZ785_27285 [nreC], JZ785_01120 [narG], narH, narJ and narI.
- The complex of JZ785_23380 [cheA] + JZ785_00450 [mcp] group (JZ785_00450 [mcp], JZ785_00605 [mcp], JZ785_12480 [mcp], JZ785_21690 [mcp], JZ785_23260 [mcp], JZ785_25510 [mcp]) + JZ785_08085 [cheW]/JZ785_23385 [cheW] activates JZ785_08130 [cheY] group (JZ785_08130 [cheY], JZ785_13130 [cheY], JZ785_21685 [cheY], JZ785_23390 [cheY]) and JZ785_01965 [cheB]/JZ785_21680 [cheB] by phosphorylation.
- JZ785_01965 [cheB]/JZ785_21680 [cheB] inhibits JZ785_00450 [mcp] group by demethylation.
- JZ785_01970 [cheR] activates JZ785_00450 [mcp] group by methylation.
- JZ785_14725 [arlS] activates JZ785_14730 [arlR] by phosphorylation.
- JZ785_26015 [kinA] activates JZ785_19580 [spo0F] by phosphorylation.
- JZ785_13910 [kinD] activates JZ785_19580 [spo0F] and spo0A by phosphorylation.

Genes:
- JZ785_00390: PAS domain-containing protein [K07636; EC 2.7.13.3]
- JZ785_14515: response regulator transcription factor [K07658]
- pstS (JZ785_00395): phosphate ABC transporter substrate-binding protein PstS [K02040]
- pstS (JZ785_04710): phosphate ABC transporter substrate-binding protein PstS [K02040]
- JZ785_18715: trypsin-like peptidase domain-containing protein [K04771; EC 3.4.21.107]
- JZ785_15530: hypothetical protein [K02406]
- JZ785_15320: flagellar motor protein [K02556]
- JZ785_02950: histidine kinase [K07646; EC 2.7.13.3]
- JZ785_22130: DUF4118 domain-containing protein [K07646; EC 2.7.13.3]
- JZ785_22155: histidine kinase [K07646; EC 2.7.13.3]
- JZ785_22125: response regulator [K07667]
- kdpA (JZ785_02935): potassium-transporting ATPase subunit KdpA [K01546]
- kdpA (JZ785_22140): potassium-transporting ATPase subunit KdpA [K01546]
- kdpB (JZ785_02940): potassium-transporting ATPase subunit KdpB [K01547; EC 7.2.2.6]
- kdpB (JZ785_22145): potassium-transporting ATPase subunit KdpB [K01547; EC 7.2.2.6]
- kdpC (JZ785_02945): potassium-transporting ATPase subunit KdpC [K01548]
- kdpC (JZ785_22150): potassium-transporting ATPase subunit KdpC [K01548]
- JZ785_05970: HAMP domain-containing protein [K07651; EC 2.7.13.3]
- JZ785_05965: response regulator transcription factor [K07775]
- JZ785_12555: heme [K02259; EC 1.17.99.9]
- JZ785_23940: COX15/CtaA family protein [K02259; EC 1.17.99.9]
- JZ785_18695: HAMP domain-containing protein [K07652; EC 2.7.13.3]
- JZ785_18690: response regulator transcription factor [K07668]
- dnaA (JZ785_18540): chromosomal replication initiator protein DnaA [K02313]
- JZ785_25840: response regulator transcription factor [K10697]
- JZ785_14725: HAMP domain-containing protein [K18940; EC 2.7.13.3]
- JZ785_14730: response regulator transcription factor [K18941]
- JZ785_26015: PAS domain S-box protein [K02491; EC 2.7.13.3]
- JZ785_13910: GHKL domain-containing protein [K13532; EC 2.7.13.3]
- [EC:2.7.13.3]
- JZ785_19580: response regulator [K02490]
- spo0A (JZ785_05610): sporulation transcription factor Spo0A [K07699]
- JZ785_00260: NAD-dependent malic enzyme [K00027; EC 1.1.1.38]
- JZ785_12825: NAD-dependent malic enzyme [K00027; EC 1.1.1.38]
- JZ785_17145: NAD-dependent malic enzyme [K00027; EC 1.1.1.38]
- JZ785_01120: nitrate reductase subunit alpha [K00370; EC 1.7.5.1, 1.7.99.-]
- narH (JZ785_01125): nitrate reductase subunit beta [K00371; EC 1.7.5.1, 1.7.99.-]
- narI (JZ785_01135): respiratory nitrate reductase subunit gamma [K00374; EC 1.7.5.1, 1.7.99.-]
- narJ (JZ785_01130): nitrate reductase molybdenum cofactor assembly chaperone [K00373]
- JZ785_15605: sensor histidine kinase [K07777; EC 2.7.13.3]
- JZ785_15385: response regulator transcription factor [K07692]
- JZ785_15600: response regulator transcription factor [K07692]
- JZ785_23035: sensor histidine kinase [K07778; EC 2.7.13.3]
- JZ785_23030: response regulator transcription factor [K07693]
- JZ785_27050: hypothetical protein [K07693]
- JZ785_00660: fatty acid desaturase [K10255; EC 1.14.19.23, 1.14.19.45]
- JZ785_13040: fatty acid desaturase [K10255; EC 1.14.19.23, 1.14.19.45]
- JZ785_00330: PAS domain S-box protein [K11617; EC 2.7.13.3]
- JZ785_26845: HAMP domain-containing sensor histidine kinase [K11617; EC 2.7.13.3]
- JZ785_26850: response regulator transcription factor [K11618]
- JZ785_26840: hypothetical protein [K11622]
- JZ785_27285: response regulator transcription factor [K07696]
- JZ785_15380: Flp family type IVb pilin [K02651]
- cpaB (JZ785_15365): Flp pilus assembly protein CpaB [K02279]
- JZ785_15360: response regulator [K02282]
- JZ785_02490: CpaF family protein [K02283; EC 7.4.2.8]
- JZ785_03865: CpaF family protein [K02283; EC 7.4.2.8]
- JZ785_15355: CpaF family protein [K02283; EC 7.4.2.8]
- JZ785_03870: hypothetical protein [K12510]
- JZ785_15350: type II secretion system F family protein [K12510]
- JZ785_02500: hypothetical protein [K12511]
- JZ785_03875: hypothetical protein [K12511]
- JZ785_15345: type II secretion system F family protein [K12511]
- glnA (JZ785_01095): type I glutamate--ammonia ligase [K01915; EC 6.3.1.2]
- glnA (JZ785_07470): type I glutamate--ammonia ligase [K01915; EC 6.3.1.2]
- JZ785_09550: glutamine synthetase [K01915; EC 6.3.1.2]
- glnA (JZ785_12960): type I glutamate--ammonia ligase [K01915; EC 6.3.1.2]
- JZ785_17770: glutamine synthetase [K01915; EC 6.3.1.2]
- JZ785_24145: glutamine synthetase [K01915; EC 6.3.1.2]
- JZ785_19530: acetyl-CoA C-acetyltransferase [K00626; EC 2.3.1.9]
- JZ785_19715: acetyl-CoA C-acetyltransferase [K00626; EC 2.3.1.9]
- rpoN (JZ785_13900): RNA polymerase factor sigma-54 [K03092]
- JZ785_01970: protein-glutamate O-methyltransferase CheR [K00575; EC 2.1.1.80]
- JZ785_00450: methyl-accepting chemotaxis protein [K03406]
- JZ785_00605: hypothetical protein [K03406]
- JZ785_12480: methyl-accepting chemotaxis protein [K03406]
- JZ785_21690: methyl-accepting chemotaxis protein [K03406]
- JZ785_23260: methyl-accepting chemotaxis protein [K03406]
- JZ785_25510: methyl-accepting chemotaxis protein [K03406]
- JZ785_08085: purine-binding chemotaxis protein CheW [K03408]
- JZ785_23385: purine-binding chemotaxis protein CheW [K03408]
- JZ785_23380: chemotaxis protein CheA [K03407; EC 2.7.13.3]
- JZ785_08130: response regulator [K03413]
- JZ785_13130: response regulator [K03413]
- JZ785_21685: response regulator [K03413]
- JZ785_23390: response regulator [K03413]
- JZ785_01965: chemotaxis response regulator protein-glutamate methylesterase [K03412; EC 3.1.1.61, 3.5.1.44]
- JZ785_21680: chemotaxis response regulator protein-glutamate methylesterase [K03412; EC 3.1.1.61, 3.5.1.44]
- JZ785_04700: 4Fe-4S dicluster domain-containing protein [K08358]
- JZ785_25090: Crp/Fnr family transcriptional regulator [K10914]
- JZ785_23910: AraC family transcriptional regulator [K07720]
- JZ785_00230: cytochrome ubiquinol oxidase subunit I [K00425; EC 7.1.1.7]
- JZ785_10565: cytochrome ubiquinol oxidase subunit I [K00425; EC 7.1.1.7]
- JZ785_23295: cytochrome ubiquinol oxidase subunit I [K00425; EC 7.1.1.7]
- JZ785_27295: cytochrome ubiquinol oxidase subunit I [K00425; EC 7.1.1.7]
- cydB (JZ785_00235): cytochrome d ubiquinol oxidase subunit II [K00426; EC 7.1.1.7]
- JZ785_10560: cytochrome d ubiquinol oxidase subunit II [K00426; EC 7.1.1.7]
- cydB (JZ785_23300): cytochrome d ubiquinol oxidase subunit II [K00426; EC 7.1.1.7]
- JZ785_27300: cytochrome d ubiquinol oxidase subunit II [K00426; EC 7.1.1.7]
- wecB (JZ785_19710): UDP-N-acetylglucosamine 2-epimerase (non-hydrolyzing) [K01791; EC 5.1.3.14]
- flgM (JZ785_15550): flagellar biosynthesis anti-sigma factor FlgM [K02398]
